Organism: Brucella thiophenivorans. Proteins placed by automatic annotation (unreviewed entries).

Sub-pathway: UMP from uracil
Step 1 of 1: uracil phosphoribosyltransferase (EC 2.4.2.9). Genes: upp (CEV31_1485, A0A256FZ01)
  UMP + diphosphate = 5-phospho-alpha-D-ribose 1-diphosphate + uracil [RHEA:13017]

Pathway: UMP biosynthesis via salvage pathway (pyrimidine metabolism) in Brucella thiophenivorans.
